# Cytoskeleton organisation > microtubular network

Organism: Digitaria exilis
Source: MapMan bin assignment (PLAZA 5.0)

Cytoskeleton organisation > microtubular network > alpha-beta-Tubulin heterodimer (12):
Dexi2B01G0029940, Dexi3A01G0023270, Dexi9A01G0042840, Dexi9B01G0041940, Dexi3B01G0016080, Dexi9B01G0014210, Dexi3A01G0015790, Dexi9A01G0006970, Dexi9A01G0010540, DexiUA01G0026880, Dexi3B01G0023940, Dexi9B01G0006420

Cytoskeleton organisation > microtubular network > microtubule Tubulin heterodimer formation (36):
- Dexi3B01G0012040
- Dexi7B01G0012370
- Dexi1B01G0013330
- Dexi1A01G0013330
- DexiUA01G0008880
- Dexi2A01G0005320
- Dexi7B01G0016490
- Dexi4A01G0006380
- Dexi7A01G0002030
- Dexi2A01G0019120
- Dexi1A01G0013310
- Dexi5B01G0008400
- Dexi3A01G0012200
- Dexi2A01G0016760
- DexiUA01G0006930
- Dexi5B01G0033790
- DexiUA01G0006970
- Dexi8A01G0014610
- Dexi2B01G0015710
- DexiUA01G0003180
- Dexi3B01G0012280
- Dexi9A01G0002950
- Dexi1A01G0014130
- Dexi1A01G0013300
- DexiUA01G0015340
- Dexi5A01G0007890
- Dexi1A01G0001430
- Dexi7A01G0011680
- Dexi2A01G0013530
- Dexi2B01G0004790
- Dexi7A01G0002020
- Dexi9B01G0002670
- Dexi2B01G0017910
- Dexi3A01G0011890
- Dexi1B01G0001430
- Dexi2B01G0012680

Cytoskeleton organisation > microtubular network > Kinesin microtubule-based motor protein activities (79):
Dexi7B01G0022910, Dexi3B01G0009630, Dexi9B01G0008280, Dexi2A01G0017740, Dexi4A01G0014100, Dexi2A01G0013090, Dexi3A01G0035550, DexiUA01G0023060, Dexi5B01G0020920, Dexi9A01G0038080, Dexi9A01G0018430, Dexi3A01G0021800, Dexi4B01G0002850, Dexi5A01G0019500, Dexi6B01G0019560, Dexi3A01G0016780, Dexi9B01G0048760, Dexi9A01G0008670, Dexi6A01G0001840, Dexi7A01G0003510, Dexi3A01G0009530, Dexi3B01G0037440, Dexi4A01G0008200, Dexi8A01G0011830, Dexi9B01G0025090,
Dexi3A01G0031920, Dexi5B01G0019740, Dexi2B01G0036020, Dexi1A01G0000330, Dexi3B01G0019070, Dexi3A01G0033930, Dexi4A01G0002430, Dexi1B01G0025970, Dexi3B01G0012070, Dexi4A01G0015140, Dexi8B01G0014870, Dexi6A01G0021280, Dexi7B01G0014850, Dexi7A01G0022160, DexiUA01G0015750, Dexi7A01G0019780, Dexi3B01G0033280, Dexi7B01G0020540, Dexi6B01G0001600, Dexi3B01G0035550, Dexi1B01G0000220, Dexi2A01G0000320, Dexi1B01G0020520, Dexi4B01G0014110, Dexi2B01G0000300,
Dexi9A01G0005190, Dexi3B01G0022400, Dexi2B01G0012210, Dexi5B01G0015660, Dexi2B01G0016710, Dexi7A01G0013990, Dexi9B01G0037020, Dexi3A01G0011910, Dexi7A01G0009310, Dexi1A01G0010000, Dexi9B01G0004930, Dexi9A01G0049320, Dexi4B01G0008550, Dexi1A01G0021890, Dexi1A01G0030940, Dexi7B01G0007800, Dexi3B01G0017240, Dexi1B01G0029960, Dexi8B01G0010730, Dexi2B01G0033290, Dexi6A01G0020480, Dexi5A01G0015500, Dexi9B01G0006380, Dexi6B01G0020250, Dexi9A01G0026220,
Dexi5A01G0020820, Dexi9A01G0017060, Dexi1A01G0029510, Dexi7B01G0004350

Cytoskeleton organisation > microtubular network > microtubule dynamics (47):
- Dexi9B01G0018810
- Dexi3A01G0004160
- Dexi2A01G0028040
- Dexi2A01G0023210
- Dexi8A01G0004560
- Dexi7A01G0016440
- Dexi9A01G0005060
- Dexi1B01G0010170
- Dexi9A01G0019290
- Dexi8A01G0012870
- Dexi8A01G0013820
- Dexi3B01G0004190
- Dexi2B01G0030660
- Dexi8B01G0011580
- Dexi1B01G0007930
- Dexi9A01G0032450
- Dexi5B01G0010140
- Dexi2A01G0028310
- Dexi2A01G0027700
- Dexi7B01G0021290
- Dexi9B01G0004810
- Dexi8A01G0016010
- Dexi1A01G0010820
- Dexi2B01G0021870
- Dexi2A01G0031810
- Dexi9A01G0019280
- Dexi6A01G0020100
- Dexi2B01G0026290
- Dexi9B01G0031200
- Dexi7A01G0020600
- Dexi5A01G0027490
- Dexi8B01G0012470
- Dexi4A01G0016930
- Dexi7B01G0017030
- Dexi6B01G0019140
- Dexi8B01G0004010
- Dexi8B01G0014230
- Dexi1A01G0008250
- Dexi5B01G0027700
- Dexi2A01G0005290
- Dexi5A01G0009840
- Dexi3B01G0031800
- Dexi2B01G0026630
- Dexi7A01G0020500
- Dexi3A01G0015880
- Dexi2B01G0027120
- Dexi3A01G0030440

Identifier: 20.1
Parent bin: Cytoskeleton organisation
Child terms with annotated genes: Cytoskeleton organisation > microtubular network > alpha-beta-Tubulin heterodimer (12); Cytoskeleton organisation > microtubular network > microtubule Tubulin heterodimer formation (36); Cytoskeleton organisation > microtubular network > Kinesin microtubule-based motor protein activities (79); Cytoskeleton organisation > microtubular network > microtubule dynamics (47)
